Organism: Oryza sativa ssp. japonica
Source: MapMan bin assignment (PLAZA 5.0)

Genes assigned to this bin (2):
- LOC4334809 (derlin-2-like)
- LOC4338013 (derlin-1-like)

MapMan bin: Protein homeostasis > ubiquitin-proteasome system > membrane-associated protein degradation > ER-associated protein degradation (ERAD) > substrate extraction > membrane protein retrotranslocase (DFM1)
Identifier: 19.2.4.2.2.2
Parent bin: Protein homeostasis > ubiquitin-proteasome system > membrane-associated protein degradation > ER-associated protein degradation (ERAD) > substrate extraction
